Organism: Maribacter algicola. Proteins placed by automatic annotation (unreviewed entries).

Other members. Genes: efp (DZC72_12525, A0A426RHM1)

Pathway: polypeptide chain elongation (protein biosynthesis) in Maribacter algicola.
